Valine, leucine and isoleucine degradation - Thermomicrobium roseum
KEGG pathway tro00280
Organism: Thermomicrobium roseum (Prokaryotes > Bacteria > Thermomicrobiota > Thermomicrobium)
The steps and any description are KEGG's general ones. This genome's genes are matched to them by orthology.
Only part of this genome's gene assignments is listed here.
Class: Metabolism > Amino acid metabolism

Leucine degradation, leucine => acetoacetate + acetyl-CoA (module M00036, partly present):
Step 1: L-Leucine <=> 4-Methyl-2-oxopentanoate. L-Leucine + 2-Oxoglutarate <=> 4-Methyl-2-oxopentanoate + L-Glutamate (R01090, EC 2.6.1.42). Catalysed by branched-chain amino acid aminotransferase: ilvE (trd_1610), ilvE (trd_1627).
Step 2: 4-Methyl-2-oxopentanoate + Enzyme N6-(lipoyl)lysine => [Dihydrolipoyllysine-residue (2-methylpropanoyl)transferase] S-(3-methylbutanoyl)dihydrolipoyllysine. Reaction R07601 then R07602.
Step 3: [Dihydrolipoyllysine-residue (2-methylpropanoyl)transferase] S-(3-methylbutanoyl)dihydrolipoyllysine => 3-Methylbutanoyl-CoA + Enzyme N6-(dihydrolipoyl)lysine. Reaction R04097.
Step 4: Enzyme N6-(dihydrolipoyl)lysine => Enzyme N6-(lipoyl)lysine. Enzyme N6-(dihydrolipoyl)lysine + NAD+ <=> Enzyme N6-(lipoyl)lysine + NADH + H+ (R07618, EC 1.8.1.4). Catalysed by dihydrolipoyl dehydrogenase: lpdA (trd_A0486).
Step 5: From the product of step 3: 3-Methylbutanoyl-CoA => 3-Methylcrotonyl-CoA. 3-Methylbutanoyl-CoA + FAD <=> 3-Methylcrotonyl-CoA + FADH2 (R04095, EC 1.3.8.7). Catalysed by acyl-CoA dehydrogenase: trd_1340.
Step 6: 3-Methylcrotonyl-CoA => 3-Methylglutaconyl-CoA. Reaction R04138.
Step 7: 3-Methylglutaconyl-CoA <=> (S)-3-Hydroxy-3-methylglutaryl-CoA. Reaction R02085.
Step 8: (S)-3-Hydroxy-3-methylglutaryl-CoA => Acetoacetate. (S)-3-Hydroxy-3-methylglutaryl-CoA <=> Acetyl-CoA + Acetoacetate (R01360, EC 4.1.3.4). Catalysed by hydroxymethylglutaryl-CoA lyase: trd_A0543.

Propanoyl-CoA metabolism, propanoyl-CoA => succinyl-CoA (module M00741, partly present):
Step 1: Propanoyl-CoA => (S)-Methylmalonyl-CoA. Reaction R01859.
Step 2: (S)-Methylmalonyl-CoA <=> (R)-Methylmalonyl-CoA. (R)-Methylmalonyl-CoA <=> (S)-Methylmalonyl-CoA (R02765, EC 5.1.99.1). Catalysed by methylmalonyl-CoA/ethylmalonyl-CoA epimerase: trd_1923.
Step 3: (R)-Methylmalonyl-CoA <=> Succinyl-CoA (R00833, EC 5.4.99.2). Catalysed by methylmalonyl-CoA mutase, N-terminal domain: trd_1560; methylmalonyl-CoA mutase, C-terminal domain: trd_0804.

Further reactions:
* (S)-2-Methylbutanoyl-CoA => 2-Methylbut-2-enoyl-CoA. (S)-2-Methylbutanoyl-CoA + Acceptor <=> 2-Methylbut-2-enoyl-CoA + Reduced acceptor (R03172, EC 1.3.8.7). Catalysed by acyl-CoA dehydrogenase: trd_1340.
* Acetyl-CoA <=> Acetoacetyl-CoA. 2 Acetyl-CoA <=> CoA + Acetoacetyl-CoA (R00238, EC 2.3.1.9). Catalysed by acetyl-CoA C-acetyltransferase: trd_0712.
* 2-Methylpropanoyl-CoA => 2-Methylprop-2-enoyl-CoA. 2-Methylpropanoyl-CoA + Acceptor <=> 2-Methylprop-2-enoyl-CoA + Reduced acceptor (R02661, EC 1.3.8.7). Catalysed by acyl-CoA dehydrogenase: trd_1340.
* Acetoacetate <=> Acetoacetyl-CoA. Succinyl-CoA + Acetoacetate <=> Succinate + Acetoacetyl-CoA (R00410, EC 2.8.3.5). Catalysed by 3-oxoacid CoA-transferase subunit B: trd_0302.
* L-Valine <=> 3-Methyl-2-oxobutanoic acid. L-Valine + 2-Oxoglutarate <=> 3-Methyl-2-oxobutanoic acid + L-Glutamate (R01214, EC 2.6.1.42). Catalysed by branched-chain amino acid aminotransferase: ilvE.
* L-Isoleucine <=> (S)-3-Methyl-2-oxopentanoic acid. L-Isoleucine + 2-Oxoglutarate <=> (S)-3-Methyl-2-oxopentanoic acid + L-Glutamate (R02199, EC 2.6.1.42). Catalysed by branched-chain amino acid aminotransferase: ilvE.
* L-3-Aminoisobutanoate <=> (S)-Methylmalonate semialdehyde. L-3-Aminoisobutanoate + 2-Oxoglutarate <=> (S)-Methylmalonate semialdehyde + L-Glutamate (R04188, EC 2.6.1.22). Catalysed by 4-aminobutyrate aminotransferase / (S)-3-amino-2-methylpropionate transaminase / 5-aminovalerate transaminase: trd_A0362.
